# Two-component system - Flavobacterium pectinovorum
KEGG pathway fpec02020
Organism: Flavobacterium pectinovorum (Prokaryotes > Bacteria > Bacteroidota > Flavobacterium)
The steps and any description are KEGG's general ones. This genome's genes are matched to them by orthology.
Class: Environmental Information Processing > Signal transduction

Two-component signal transduction systems enable bacteria to sense, respond, and adapt to changes in their environment or in their intracellular state. Each two-component system consists of a sensor protein-histidine kinase (HK) and a response regulator (RR). In the prototypical two-component pathway, the sensor HK phosphorylates its own conserved His residue in response to a signal(s) in the environment. Subsequently, the phosphoryl group of HK is transferred onto a specific Asp residue on the RR. The activated RR can then effect changes in cellular physiology, often by regulating gene expression. Two-component pathways thus often enable cells to sense and respond to stimuli by inducing changes in transcription.

[Interactions and regulation (reference wiring, genes placed by orthology)]
* Orthophosphate is linked to Q1W71_01705 [phoR]/Q1W71_10935 [phoR]/Q1W71_15100 [phoR] (relation type not given).
* Q1W71_01705 [phoR]/Q1W71_10935 [phoR]/Q1W71_15100 [phoR] activates Q1W71_15105 [phoB1] by phosphorylation.
* Q1W71_15105 [phoB1] induces expression of Q1W71_04035 [ALP] group (Q1W71_04035 [ALP], Q1W71_05770 [ALP], Q1W71_09140 [ALP], Q1W71_23225 [ALP]) and Q1W71_05425 [phoD].
* Potassium cation activates Q1W71_22585 [kdpD].
* Q1W71_07825 [resD] induces expression of Q1W71_10615 [COX15].

[Genes]
* Q1W71_01705: HAMP domain-containing sensor histidine kinase [K07636; EC 2.7.13.3]
* Q1W71_10935: HAMP domain-containing sensor histidine kinase [K07636; EC 2.7.13.3]
* Q1W71_15100: ATP-binding protein [K07636; EC 2.7.13.3]
* Q1W71_15105: response regulator transcription factor [K07658]
* Q1W71_04035: alkaline phosphatase [K01077; EC 3.1.3.1]
* Q1W71_05770: alkaline phosphatase [K01077; EC 3.1.3.1]
* Q1W71_09140: alkaline phosphatase [K01077; EC 3.1.3.1]
* Q1W71_23225: alkaline phosphatase [K01077; EC 3.1.3.1]
* Q1W71_05425: alkaline phosphatase D family protein [K01113; EC 3.1.3.1]
* Q1W71_22585: universal stress protein [K07646; EC 2.7.13.3]
* kdpA (Q1W71_22605): potassium-transporting ATPase subunit KdpA [K01546]
* kdpB (Q1W71_22600): potassium-transporting ATPase subunit KdpB [K01547; EC 7.2.2.6]
* Q1W71_22595: K(+)-transporting ATPase subunit C [K01548]
* Q1W71_07825: response regulator transcription factor [K07775]
* Q1W71_10615: COX15/CtaA family protein [K02259; EC 1.17.99.9]
* dnaA (Q1W71_11465): chromosomal replication initiator protein DnaA [K02313]
* Q1W71_09005: M15 family metallopeptidase [K08641; EC 3.4.13.22]
* Q1W71_09255: response regulator transcription factor [K07684]
* Q1W71_24640: glutamine synthetase beta-grasp domain-containing protein [K01915; EC 6.3.1.2]
* Q1W71_24645: glutamine synthetase III [K01915; EC 6.3.1.2]
* Q1W71_02485: sigma-54 dependent transcriptional regulator [K07713]
* Q1W71_15525: sigma-54 dependent transcriptional regulator [K07713]
* Q1W71_02440: acetyl-CoA C-acetyltransferase [K00626; EC 2.3.1.9]
* Q1W71_09165: acetyl-CoA C-acyltransferase [K00626; EC 2.3.1.9]
* Q1W71_08570: cation:dicarboxylase symporter family transporter [K11103]
* rpoN (Q1W71_15295): RNA polymerase factor sigma-54 [K03092]
* Q1W71_02230: protein-glutamate O-methyltransferase CheR [K00575; EC 2.1.1.80]
* Q1W71_02370: CheR family methyltransferase [K13924; EC 2.1.1.80, 3.1.1.61]
* Q1W71_02235: chemotaxis protein CheB [K03412; EC 3.1.1.61, 3.5.1.44]
* Q1W71_05925: ATP-binding protein [K11354; EC 2.7.13.3]
* Q1W71_17025: c-type cytochrome [K08738]
* ccoN (Q1W71_00720): cytochrome-c oxidase, cbb3-type subunit I [K15862; EC 7.1.1.9]
* Q1W71_00725: CcoQ/FixQ family Cbb3-type cytochrome c oxidase assembly chaperone [K00407]
* Q1W71_00730: cbb3-type cytochrome c oxidase N-terminal domain-containing protein [K00406]
* Q1W71_10460: cytochrome ubiquinol oxidase subunit I [K00425; EC 7.1.1.7]
* cydB (Q1W71_10455): cytochrome d ubiquinol oxidase subunit II [K00426; EC 7.1.1.7]
* Q1W71_04285: TolC family protein [K12340]
* Q1W71_05665: TolC family protein [K12340]
* Q1W71_06915: TolC family protein [K12340]
* Q1W71_08410: TolC family protein [K12340]
* Q1W71_18520: TolC family protein [K12340]
* Q1W71_20635: TolC family protein [K12340]
* Q1W71_11075: polysaccharide biosynthesis/export family protein [K01991]
* Q1W71_11470: low molecular weight protein-tyrosine-phosphatase [K25307; EC 3.1.3.48]
* Q1W71_11070: polysaccharide biosynthesis tyrosine autokinase [K16692; EC 2.7.10.3]
* Q1W71_13685: polysaccharide biosynthesis tyrosine autokinase [K16692; EC 2.7.10.3]
* Q1W71_14685: pectinesterase family protein [K01051; EC 3.1.1.11]
* Q1W71_10830: glycoside hydrolase family 5 protein [K01179; EC 3.2.1.4]
* Q1W71_16210: glycoside hydrolase family 5 protein [K01179; EC 3.2.1.4]
* Q1W71_06025: RNA polymerase sigma-70 factor [K23514]
* Q1W71_06060: RNA polymerase sigma-70 factor [K23514]
* Q1W71_18275: RNA polymerase sigma-70 factor [K23514]
* Q1W71_03140: sigma-70 family RNA polymerase sigma factor [K23514]
* Q1W71_10215: RNA polymerase sigma-70 factor [K23514]
* Q1W71_02250: RNA polymerase sigma-70 factor [K23514]
* Q1W71_05860: sigma-70 family RNA polymerase sigma factor [K23514]
